FoxO signaling pathway - Meleagris gallopavo (turkey)
KEGG pathway mgp04068
Organism: Meleagris gallopavo (turkey) (Eukaryotes > Animals > Birds > Galliformes)
Genes are placed on KEGG's reference pathway by orthology. The organism may not use every step.
Class: Environmental Information Processing > Signal transduction

## Interactions and regulation (reference wiring, genes placed by orthology)
Key: -> activation, -| inhibition, => induced expression, =| repressed expression, --- binding, -+- dissociation, ..> indirect effect, -/- lost interaction, ... state change.
TGFB2/TGFB3/109364721 [TGFB3] -> TGFBR1/TGFBR2/100549829 [TGFBR2]
TGFBR1/TGFBR2/100549829 [TGFBR2] -> SMAD3
ADP -> STK11
STK11 -> PRKAA1 group (PRKAA1, PRKAA2, PRKAB1, PRKAB2, PRKAG3, PRKAG2, PRKAG1, 104916235 [PRKAA]); FOXO1 group (FOXO1, FOXO3, FOXO4, FOXO6) (phosphorylation)
PRKAA1 group -> FOXO1 group (phosphorylation)
AMP -> STK11
MAPK9/MAPK10/MAPK8 -> FOXO1 group (phosphorylation)
STK4/100550208 [STK4] -> FOXO1 group (phosphorylation)
NLK -| FOXO1 group (phosphorylation)
IGF1/104911603 [IGF1] -> IGF1R
IGF1R -> IRS1/IRS4/IRS2
IRS1/IRS4/IRS2 -> PIK3CD group (PIK3CD, PIK3CA, PIK3CB, PIK3R1, PIK3R2, PIK3R3)
PIK3CD group -> Phosphatidylinositol-3,4,5-trisphosphate
Phosphatidylinositol-3,4,5-trisphosphate -> PDPK1
PDPK1 -> CHUK/IKBKB; AKT1/AKT3/LOC104916841; SGK1/SGK2/SGK3 (phosphorylation)
SGK1/SGK2/SGK3 -| FOXO1 group (phosphorylation)
AKT1/AKT3/LOC104916841 -> CHUK/IKBKB (phosphorylation)
AKT1/AKT3/LOC104916841 -| FOXO1 group (phosphorylation)
CHUK/IKBKB -| FOXO1 group (phosphorylation)
CHUK/IKBKB -| PTEN
PTEN -| Phosphatidylinositol-3,4,5-trisphosphate (dephosphorylation)
INS -> INSR
INSR -> IRS1/IRS4/IRS2
SETD7 -| FOXO1 group (methylation)
L-Glutamate -> GRM1
GRM1 --- HOMER2/HOMER3/HOMER1
HOMER2/HOMER3/HOMER1 -> PIK3CD group (indirect effect)
IL6 -> STAT3 (indirect effect)
STAT3 -> FOXO1 group
IL10 -> STAT3 (indirect effect)
CSNK1E -> FOXO1 group (phosphorylation)
MAPK12 group (MAPK12, MAPK11, MAPK14, MAPK13) -> FOXO1 group (phosphorylation)
CDK2 -| FOXO1 group (phosphorylation)
USP7/104913369 [USP7] -| FOXO1 group
FOXO1 group => CCNB2/CCNB3; CCND1/CCND2; CCNG2; CDKN1A/104912467 [CDKN1A]; CDKN1B; RBL2; PLK1 group (PLK1, PLK2, PLK3, PLK4); GADD45A/GADD45G; FASLG; TNFSF10; BCL6; BNIP3; ATG12; GABARAPL1/GABARAPL2; CAT; SOD2; ATM/100540056 [ATM]; PCK1; G6PC2/G6PC1/G6PC3; IL7R; KLF2/KLF17; S1PR1/S1PR4; RAG1/RAG2; FBXO25/FBXO32
EGF -> EGFR
EGFR -> GRB2
GRB2 -> SOS2/SOS1
SOS2/SOS1 -> HRAS/KRAS/NRAS
HRAS/KRAS/NRAS -> BRAF/RAF1
BRAF/RAF1 -> MAP2K1/MAP2K2 (phosphorylation)
MAP2K1/MAP2K2 -> MAPK1 (phosphorylation)
MAPK1 -| FOXO1 group (phosphorylation)

## Genes
PIK3CD (100543492): phosphatidylinositol 4,5-bisphosphate 3-kinase catalytic subunit delta isoform [K00922; EC 2.7.1.153]
PIK3CA (100546867): phosphatidylinositol 4,5-bisphosphate 3-kinase catalytic subunit alpha isoform [K00922; EC 2.7.1.153]
PIK3CB (100549172): phosphatidylinositol 4,5-bisphosphate 3-kinase catalytic subunit beta isoform [K00922; EC 2.7.1.153]
G6PC2 (100544089): glucose-6-phosphatase 2 isoform X1 [K01084; EC 3.1.3.9]
G6PC1 (100548217): glucose-6-phosphatase [K01084; EC 3.1.3.9]
G6PC3 (100550936): glucose-6-phosphatase 3 [K01084; EC 3.1.3.9]
PTEN (100541251): phosphatidylinositol 3,4,5-trisphosphate 3-phosphatase and dual-specificity protein phosphatase PTEN [K01110; EC 3.1.3.16, 3.1.3.48, 3.1.3.67]
PCK1 (100549136): phosphoenolpyruvate carboxykinase, cytosolic [GTP] [K01596; EC 4.1.1.32]
CDK2 (100542044): cyclin-dependent kinase 2 [K02206; EC 2.7.11.22]
PIK3R1 (100548237): phosphatidylinositol 3-kinase regulatory subunit alpha isoform X1 [K02649]
PIK3R2 (100549239): phosphatidylinositol 3-kinase regulatory subunit beta [K02649]
PIK3R3 (100549888): phosphatidylinositol 3-kinase regulatory subunit gamma [K02649]
HRAS (100546858): GTPase HRas [K02833]
SOS2 (100540230): son of sevenless homolog 2 isoform X1 [K03099]
SOS1 (100542624): son of sevenless homolog 1 [K03099]
CAT (100541757): catalase [K03781; EC 1.11.1.6]
SKP2 (100542923): S-phase kinase-associated protein 2 [K03875]
S1PR1 (100549119): sphingosine 1-phosphate receptor 1 [K04288]
S1PR4 (100541330): sphingosine 1-phosphate receptor 4 [K04293]
EGF (100543460): pro-epidermal growth factor isoform X1 [K04357]
EGFR (100543252): epidermal growth factor receptor isoform X1 [K04361; EC 2.7.10.1]
GRB2 (100541322): growth factor receptor-bound protein 2 [K04364]
BRAF (100550268): serine/threonine-protein kinase B-raf isoform X1 [K04365; EC 2.7.11.1]
RAF1 (100541264): RAF proto-oncogene serine/threonine-protein kinase isoform X1 [K04366; EC 2.7.11.1]
MAP2K1 (100543421): dual specificity mitogen-activated protein kinase kinase 1 isoform X2 [K04368; EC 2.7.12.2]
MAP2K2 (100551337): dual specificity mitogen-activated protein kinase kinase 2 isoform X2 [K04369; EC 2.7.12.2]
MAPK1 (100543845): mitogen-activated protein kinase 1 [K04371; EC 2.7.11.24]
TGFBR2 (100546861): TGF-beta receptor type-2 isoform X1 [K04388; EC 2.7.11.30]
100549829: TGF-beta receptor type-2-like isoform X1 [K04388; EC 2.7.11.30]
FASLG (100551315): tumor necrosis factor ligand superfamily member 6 [K04389]
GADD45A (100540601): growth arrest and DNA damage-inducible protein GADD45 alpha [K04402]
GADD45G (104915137): growth arrest and DNA damage-inducible protein GADD45 gamma [K04402]
100550208: serine/threonine-protein kinase 4-like [K04411]
STK4 (104913988): serine/threonine-protein kinase 4 isoform X1 [K04411]
MAPK9 (100541011): mitogen-activated protein kinase 9 isoform X1 [K04440; EC 2.7.11.24]
MAPK10 (100542628): mitogen-activated protein kinase 10 isoform X1 [K04440; EC 2.7.11.24]
MAPK8 (100547737): mitogen-activated protein kinase 8 isoform X2 [K04440; EC 2.7.11.24]
MAPK12 (100540259): mitogen-activated protein kinase 12 [K04441; EC 2.7.11.24]
MAPK11 (100540416): mitogen-activated protein kinase 11 isoform X1 [K04441; EC 2.7.11.24]
MAPK14 (100546830): mitogen-activated protein kinase 14 isoform X1 [K04441; EC 2.7.11.24]
MAPK13 (100546983): mitogen-activated protein kinase 13 isoform X1 [K04441; EC 2.7.11.24]
AKT1 (100539659): RAC-alpha serine/threonine-protein kinase [K04456; EC 2.7.11.1]
AKT3 (100545672): RAC-gamma serine/threonine-protein kinase isoform X2 [K04456; EC 2.7.11.1]
LOC104916841 (104916841): RAC-beta serine\/threonine-protein kinase [K04456; EC 2.7.11.1]
CHUK (100542478): inhibitor of nuclear factor kappa-B kinase subunit alpha [K04467; EC 2.7.11.10]
NLK (100546825): serine/threonine-protein kinase NLK isoform X1 [K04468; EC 2.7.11.24]
CREBBP (100542241): LOW QUALITY PROTEIN: CREB-binding protein [K04498; EC 2.3.1.48]
EP300 (100543704): histone acetyltransferase p300 [K04498; EC 2.3.1.48]
CCND1 (100539759): LOW QUALITY PROTEIN: G1/S-specific cyclin-D1 [K04503]
INS (100540225): insulin [K04526]
INSR (100550007): insulin receptor [K04527; EC 2.7.10.1]
SOD2 (100550687): superoxide dismutase [Mn], mitochondrial [K04564; EC 1.15.1.1]
GRM1 (100540165): metabotropic glutamate receptor 1 isoform X1 [K04603]
TGFBR1 (100543917): TGF-beta receptor type-1 [K04674; EC 2.7.11.30]
STAT3 (100547142): signal transducer and activator of transcription 3 isoform X1 [K04692]
TNFSF10 (100550143): tumor necrosis factor ligand superfamily member 10 [K04721]
100540056: serine-protein kinase ATM-like [K04728; EC 2.7.11.1]
ATM (100540368): serine-protein kinase ATM [K04728; EC 2.7.11.1]
IL7R (100542453): interleukin-7 receptor subunit alpha [K05072]
IGF1R (100539720): LOW QUALITY PROTEIN: insulin-like growth factor 1 receptor [K05087; EC 2.7.10.1]
IL6 (100548599): interleukin-6 [K05405]
IL10 (100303698): interleukin-10 precursor [K05443]
104911603: insulin-like growth factor I [K05459]
IGF1 (678666): insulin-like growth factor I precursor [K05459]
PDPK1 (100541724): 3-phosphoinositide-dependent protein kinase 1 isoform X2 [K06276; EC 2.7.11.1]
CDKN1B (100545308): cyclin-dependent kinase inhibitor 1B [K06624]
104912467: cyclin-dependent kinase inhibitor 1A [K06625]
CDKN1A (104914505): cyclin-dependent kinase inhibitor 1 [K06625]
PLK1 (100539569): serine/threonine-protein kinase PLK1 [K06631; EC 2.7.11.21]
MDM2 (100546889): E3 ubiquitin-protein ligase Mdm2 isoform X1 [K06643; EC 2.3.2.27]
IRS4 (100540702): insulin receptor substrate 2 [K07187]
IRS2 (100548754): insulin receptor substrate 2 [K07187]
LOC104916152 (104916152): MFS transporter, SP family, solute carrier family 2 (facilitated glucose transporter), member 4 [K07191]
PRKAA1 (100034740): protein kinase, AMP-activated, alpha 1 catalytic subunit [K07198; EC 2.7.11.31]
104916235: 5'-AMP-activated protein kinase catalytic subunit alpha-1-like [K07198; EC 2.7.11.31]
PRKAA2 (780945): 5'-AMP-activated protein kinase catalytic subunit alpha-2 [K07198; EC 2.7.11.31]
PRKAB1 (100543948): 5'-AMP-activated protein kinase, regulatory beta subunit [K07199]
PRKAB2 (100551469): 5'-AMP-activated protein kinase, regulatory beta subunit [K07199]
PRKAG3 (100540283): 5'-AMP-activated protein kinase, regulatory gamma subunit [K07200]
PRKAG2 (100544714): 5'-AMP-activated protein kinase, regulatory gamma subunit [K07200]
PRKAG1 (104917024): 5'-AMP-activated protein kinase, regulatory gamma subunit [K07200]
FOXO1 (100540055): forkhead box protein O1 [K07201]
IKBKB (100542558): inhibitor of nuclear factor kappa-B kinase subunit beta [K07209; EC 2.7.11.10]
STK11 (100539688): serine/threonine-protein kinase STK11 isoform X1 [K07298; EC 2.7.11.1]
KRAS (100151750): GTPase KRas [K07827]
NRAS (104914532): GTPase NRas [K07828]
ATG12 (104917092): ubiquitin-like protein ATG12 [K08336]
GABARAPL1 (100544791): gamma-aminobutyric acid receptor-associated protein-like 1 [K08341]
GABARAPL2 (100551271): gamma-aminobutyric acid receptor-associated protein-like 2 [K08341]
PLK2 (100551083): serine/threonine-protein kinase PLK2 [K08861; EC 2.7.11.21]
PLK3 (100545840): serine/threonine-protein kinase PLK3 isoform X1 [K08862; EC 2.7.11.21]
PLK4 (100548694): LOW QUALITY PROTEIN: serine/threonine-protein kinase PLK4 [K08863; EC 2.7.11.21]
CSNK1E (100549806): casein kinase I [K08960; EC 2.7.11.1]
FOXG1 (104911180): forkhead box protein G1 [K09385]
FOXO3 (100545873): forkhead box protein O3 [K09408]
CCNG2 (100550997): cyclin-G2 [K10146]
CCND2 (104909362): G1/S-specific cyclin-D2 [K10151]
FBXO25 (100545416): F-box only protein 25 isoform X1 [K10305]
FBXO32 (100545476): F-box only protein 32 [K10305]
RAG1 (100542632): V(D)J recombination-activating protein 1 [K10628; EC 2.3.2.27]
RAG2 (100542788): recombination-activating protein 2 [K10988]
SIRT1 (100540948): NAD-dependent protein deacetylase sirtuin-1 [K11411; EC 2.3.1.286]
SETD7 (100541967): histone-lysine N-methyltransferase SETD7 [K11431; EC 2.1.1.364]
USP7 (100549535): ubiquitin carboxyl-terminal hydrolase 7 [K11838; EC 3.4.19.12]
104913369: ubiquitin carboxyl-terminal hydrolase 7-like isoform X1 [K11838; EC 3.4.19.12]
FOXO4 (100543877): forkhead box protein O4 [K12358]
SGK1 (100541500): serine/threonine-protein kinase Sgk1 [K13302; EC 2.7.11.1]
SGK2 (100546118): serine/threonine-protein kinase Sgk2-like [K13303; EC 2.7.11.1]
SGK3 (100542838): serine/threonine-protein kinase Sgk3 [K13304; EC 2.7.11.1]
TGFB2 (100549559): transforming growth factor beta-2 proprotein [K13376]
TGFB3 (100544554): transforming growth factor beta-3 proprotein [K13377]
109364721: transforming growth factor beta-3 [K13377]
HOMER2 (100542956): homer [K15010]
HOMER3 (100546683): homer [K15010]
HOMER1 (104914953): homer [K15010]
BNIP3 (100547991): BCL2/adenovirus E1B 19 kDa protein-interacting protein 3 [K15464]
BCL6 (100550913): B-cell lymphoma 6 protein [K15618]
IRS1 (100539255): insulin receptor substrate 1 [K16172]
RBL2 (100547227): retinoblastoma-like protein 2 [K16332]
KLF2 (100540509): Krueppel-like factor 2 [K17845]
KLF17 (104912509): uncharacterized protein LOC104912509 [K17845]
FOXO6 (104914279): forkhead box protein O3 [K17847]
CCNB2 (100542909): G2/mitotic-specific cyclin-B2 [K21770]
CCNB3 (100543246): G2/mitotic-specific cyclin-B3 [K21771]
SMAD3 (100544037): mothers against decapentaplegic homolog 3 [K23605]
